A KEGG organism pathway
Organism: Mycobacterium ostraviense (Prokaryotes > Bacteria > Actinomycetota > Mycobacterium)
Derived from the reference map by orthology, which does not show that the pathway is active here.
Only part of this genome's gene assignments is listed here.

## Reactions
  Propenoyl-CoA <=> 3-Hydroxypropionyl-CoA. 3-Hydroxypropionyl-CoA <=> Propenoyl-CoA + H2O (R03045, EC 4.2.1.17). Catalysed by enoyl-CoA hydratase: LTS72_03200, LTS72_12965, LTS72_16845; 3-hydroxyacyl-CoA dehydrogenase / enoyl-CoA hydratase / 3-hydroxybutyryl-CoA epimerase: LTS72_01920.
  3-Oxopropanoate => Acetyl-CoA. 3-Oxopropanoate + CoA + NAD+ <=> Acetyl-CoA + CO2 + NADH + H+ (R00705, EC 1.2.1.18, 1.2.1.27). Catalysed by malonate-semialdehyde dehydrogenase (acetylating) / methylmalonate-semialdehyde dehydrogenase: LTS72_20260.
  3-Oxopropanoate => Acetyl-CoA. 3-Oxopropanoate + CoA + NADP+ <=> Acetyl-CoA + CO2 + NADPH + H+ (R00706, EC 1.2.1.18). Catalysed by malonate-semialdehyde dehydrogenase (acetylating) / methylmalonate-semialdehyde dehydrogenase: LTS72_20260.
  beta-Alanine <=> 3-Oxopropanoate. beta-Alanine + 2-Oxoglutarate <=> 3-Oxopropanoate + L-Glutamate (R00908, EC 2.6.1.19). Catalysed by 4-aminobutyrate aminotransferase / (S)-3-amino-2-methylpropionate transaminase / 5-aminovalerate transaminase: gabT (LTS72_13825).
  beta-Alanine => Pantothenate. ATP + (R)-Pantoate + beta-Alanine <=> AMP + Diphosphate + Pantothenate (R02473, EC 6.3.2.1). Catalysed by pantoate--beta-alanine ligase: panC (LTS72_27645).
  L-Aspartate => beta-Alanine. L-Aspartate <=> beta-Alanine + CO2 (R00489, EC 4.1.1.15). Catalysed by glutamate decarboxylase: LTS72_20060.
  3-Aminopropanal => beta-Alanine. 3-Aminopropanal + NAD+ + H2O <=> beta-Alanine + NADH + H+ (R00904, EC 1.2.1.3). Catalysed by aldehyde dehydrogenase (NAD+): LTS72_00525, LTS72_01720, LTS72_04050, LTS72_05430, LTS72_23565, LTS72_24070.
  4-Aminobutyraldehyde => 4-Aminobutanoate. 4-Aminobutyraldehyde + NAD+ + H2O <=> 4-Aminobutanoate + NADH + H+ (R02549, EC 1.2.1.3). Catalysed by aldehyde dehydrogenase (NAD+): LTS72_00525, LTS72_01720, LTS72_04050, LTS72_05430, LTS72_23565, LTS72_24070.

Name of this pathway: beta-Alanine metabolism - Mycobacterium ostraviense
KEGG pathway mot00410
Class: Metabolism > Metabolism of other amino acids
